L-arginine biosynthesis in Acetobacter fabarum

Class: Amino-acid biosynthesis. Proteins placed by automatic annotation (unreviewed entries).

Sub-pathway: N(2)-acetyl-L-ornithine from L-glutamate
Step 1 of 4: amino-acid N-acetyltransferase (EC 2.3.1.1); glutamate N-acetyltransferase (EC 2.3.1.35). Genes: argJ (B8X00_05460, A0A269XZ36)
  L-glutamate + acetyl-CoA = N-acetyl-L-glutamate + CoA + H(+) [RHEA:24292]
  N(2)-acetyl-L-ornithine + L-glutamate = N-acetyl-L-glutamate + L-ornithine [RHEA:15349]
Step 2 of 4: acetylglutamate kinase (EC 2.7.2.8). Genes: argB (B8X00_02670, A0A269Y228)
  N-acetyl-L-glutamate + ATP = N-acetyl-L-glutamyl 5-phosphate + ADP [RHEA:14629]
Step 3 of 4: N-acetyl-gamma-glutamyl-phosphate reductase (EC 1.2.1.38). Genes: argC (B8X00_06600, A0A269XYH1)
  N-acetyl-L-glutamate 5-semialdehyde + phosphate + NADP(+) = N-acetyl-L-glutamyl 5-phosphate + NADPH + H(+) [RHEA:21588]
Step 4 of 4: acetylornithine transaminase (EC 2.6.1.11). Genes: argD (B8X00_02385, A0A269Y1Z1)
  N(2)-acetyl-L-ornithine + 2-oxoglutarate = N-acetyl-L-glutamate 5-semialdehyde + L-glutamate [RHEA:18049]

Sub-pathway: carbamoyl phosphate from bicarbonate
Step 1 of 1: carbamoyl-phosphate synthase (glutamine-hydrolyzing) (EC 6.3.5.5). Genes: carA (B8X00_01360, A0A269Y1K9)
  hydrogencarbonate + L-glutamine + 2 ATP + H2O = carbamoyl phosphate + L-glutamate + 2 ADP + phosphate + 2 H(+) [RHEA:18633]
  L-glutamine + H2O = L-glutamate + NH4(+) [RHEA:15889]
Step 1 of 1: carbamoyl-phosphate synthase (glutamine-hydrolyzing) (EC 6.3.5.5); carbamoyl-phosphate synthase (ammonia) (EC 6.3.4.16). Genes: carB (B8X00_01365, A0A269Y1Q4)
  hydrogencarbonate + L-glutamine + 2 ATP + H2O = carbamoyl phosphate + L-glutamate + 2 ADP + phosphate + 2 H(+) [RHEA:18633]
  hydrogencarbonate + NH4(+) + 2 ATP = carbamoyl phosphate + 2 ADP + phosphate + 2 H(+) [RHEA:18029]

Sub-pathway: L-arginine from L-ornithine and carbamoyl phosphate
Step 2 of 3: argininosuccinate synthase (EC 6.3.4.5). Genes: argG (B8X00_11875, A0A269XUW0)
  L-citrulline + L-aspartate + ATP = 2-(N(omega)-L-arginino)succinate + AMP + diphosphate + H(+) [RHEA:10932]
Step 3 of 3: argininosuccinate lyase (EC 4.3.2.1). Genes: argH (B8X00_01955, A0A269Y1T5)
  2-(N(omega)-L-arginino)succinate = fumarate + L-arginine [RHEA:24020]
